ABC transporters - Actinobacillus pleuropneumoniae L20 (serotype 5b)
KEGG pathway apl02010
Organism: Actinobacillus pleuropneumoniae L20 (serotype 5b) (Prokaryotes > Bacteria > other Gammaproteobacteria > Actinobacillus)
The steps and any description are KEGG's general ones. This genome's genes are matched to them by orthology.
Class: Environmental Information Processing > Membrane transport

The ATP-binding cassette (ABC) transporters form one of the largest known protein families, and are widespread in bacteria, archaea, and eukaryotes. They couple ATP hydrolysis to active transport of a wide variety of substrates such as ions, sugars, lipids, sterols, peptides, proteins, and drugs. The structure of a prokaryotic ABC transporter usually consists of three components; typically two integral membrane proteins each having six transmembrane segments, two peripheral proteins that bind and hydrolyze ATP, and a periplasmic (or lipoprotein) substrate-binding protein. Many of the genes for the three components form operons as in fact observed in many bacterial and archaeal genomes. On the other hand, in a typical eukaryotic ABC transporter, the membrane spanning protein and the ATP-binding protein are fused, forming a multi-domain protein with the membrane-spanning domain (MSD) and the nucleotide-binding domain (NBD).

Interactions and regulation (reference wiring, genes placed by orthology)
  Key: -> activation, -| inhibition, => induced expression, =| repressed expression, --- binding, -+- dissociation, ..> indirect effect, -/- lost interaction, ... state change.
  Sulfate/Thiosulfate is linked to the complex of cysA + cysW + cysT (relation type not given)
  Orthophosphate is linked to the complex of pstB + pstA + pstC + pstS (relation type not given)
  Capsular polysaccharide is linked to the complex of cpxB + cpxA + cpxC (relation type not given)
  Lipopolysaccharide is linked to the complex of wzm + APL_1463 [wzm] (relation type not given)
  4-Amino-5-hydroxymethyl-2-methylpyrimidine/N-Formyl-4-amino-5-aminomethyl-2-methylpyrimidine is linked to the complex of APL_0531 [thiX] + APL_0538 [thiY] (relation type not given)
  L-Arginine is linked to the complex of artP + artQ + artM + artI (relation type not given)
  Spermidine/Putrescine is linked to the complex of potA + potB + potC + potD2 (relation type not given)
  Thiamine is linked to the complex of thiQ + thiP + tbpA (relation type not given)
  Fe3+ is linked to the complex of afuC + afuB_2/afuB + afuA_2/afuA (relation type not given)
  Molybdate is linked to the complex of modF + modC + modB + modA (relation type not given)
  L-Cystine is linked to the complex of APL_1603 [tcyC] + APL_1604 [tcyB] + APL_1657 [tcyA] (relation type not given)
  Lipoprotein is linked to the complex of lolD + lolE/lolC (relation type not given)
  Heme is linked to ccmC (relation type not given)
  Maltose/Maltodextrin is linked to the complex of malK + malG + malF + malE (relation type not given)
  Galactose oligosaccharide/Cyclomaltodextrin/Maltodextrin is linked to malK (relation type not given)
  Mannitol/D-Sorbitol is linked to malK (relation type not given)
  D-Methionine is linked to the complex of metN + metI + plpB/plpA (relation type not given)
  Dipeptide/Heme/5-Aminolevulinate is linked to the complex of dppF + dppD + dppC + dppB + dppA/hbpA (relation type not given)
  alpha,alpha-Trehalose/Maltose is linked to malK (relation type not given)
  Phospholipid is linked to the complex of APL_1292 [mlaF] + APL_1291 [mlaE] + APL_1289 [mlaC] + APL_1290 [mlaD] + APL_1288 [mlaB] (relation type not given)
  Fe(III)hydroxamate is linked to the complex of APL_2014 [fhuD] + fhuB + fhuC (relation type not given)
  Zinc cation is linked to the complex of znuC + znuB + znuA (relation type not given)
  Fe2+/Manganese is linked to the complex of APL_0271 [sitB] + yfeD + yfeC + yfeA (relation type not given)
  Methyl beta-D-galactoside is linked to the complex of mglA + mglC + mglB (relation type not given)
  D-Xylose is linked to the complex of xylG + xylH + xylF (relation type not given)
  AI-2/D-Ribose/D-Xylose is linked to the complex of rbsA + rbsC + rbsB (relation type not given)
  Cobalt ion is linked to the complex of cbiQ + cbiM + cbiO (relation type not given)
  Nickel is linked to the complex of cbiQ + cbiM + cbiO + cbiK (relation type not given)

Genes
  sbp (APL_1845): sulfate-binding protein precursor [K23163]
  cysT (APL_1846): Sulfate transport system permease protein cysT [K02046]
  cysW (APL_1847): Sulfate transport system permease protein cysW [K02047]
  cysA (APL_1848): Sulfate/thiosulfate import ATP-binding protein cysA [K02045; EC 7.3.2.3]
  APL_0538: putative ABC transporter substrate-binding protein [K15598]
  APL_0531: putative ABC transporter permease protein [K15599]
  modA (APL_0262): molybdate-binding periplasmic protein precursor [K02020]
  modB (APL_0261): molybdenum transport system permease protein ModB [K02018]
  modC (APL_0260): molybdenum import ATP-binding protein ModC [K02017; EC 7.3.2.5]
  modF (APL_1586): putative molybdenum transport ATP-binding protein [K05776]
  afuA_2 (APL_0563): Fe3+ ABC transporter, iron-binding protein [K02012]
  afuA (APL_1446): ABC-type Fe3+ transport system, periplasmic component [K02012]
  afuB_2 (APL_0564): Ferric transport system permease protein [K02011]
  afuB (APL_1447): Ferric transport system permease protein fbpB [K02011]
  afuC (APL_1448): ferric ABC transporter ATP-binding protein [K02010; EC 7.2.2.7]
  tbpA (APL_0174): thiamine-binding periplasmic protein precursor [K02064]
  thiP (APL_1321): thiamine transport system permease protein ThiP [K02063]
  thiQ (APL_1320): thiamine transport ATP-binding protein ThiQ [K02062; EC 7.6.2.15]
  potD2 (APL_0368): spermidine/putrescine-binding periplasmic protein 1 precursor [K11069]
  potC (APL_0282): spermidine/putrescine transport system permease protein PotC [K11070]
  potB (APL_0281): spermidine/putrescine transport system permease protein potB [K11071]
  potA (APL_0280): spermidine/putrescine import ATP-binding protein PotA [K11072; EC 7.6.2.11]
  malE (APL_1237): maltose-binding periplasmic protein precursor [K10108]
  malF (APL_1238): maltose transport system permease protein MalF [K10109]
  malG (APL_1239): maltose transport system permease protein MalG [K10110]
  malK (APL_1236): maltose/maltodextrin import ATP-binding protein MalK [K10111; EC 7.5.2.-]
  APL_1289: hypothetical protein [K07323]
  APL_1290: hypothetical protein [K02067]
  APL_1291: hypothetical protein [K02066]
  APL_1288: hypothetical protein [K07122]
  APL_1292: predicted ABC transporter ATP-binding protein [K02065]
  rbsB (APL_1672): D-ribose-binding periplasmic protein precursor [K10439]
  rbsC (APL_1671): ribose transport system permease protein RbsC [K10440]
  rbsA (APL_1670): ribose transport ATP-binding protein RbsA [K10441; EC 7.5.2.7]
  rbsD (APL_1669): high affinity ribose transport protein RbsD [K06726; EC 5.4.99.62]
  mglB (APL_0450): D-galactose-binding periplasmic protein precursor [K10540]
  mglB (APL_1420): D-galactose-binding periplasmic protein precursor [K10540]
  mglC (APL_1418): galactoside transport system permease protein MglC [K10541]
  mglA (APL_1419): galactoside transport ATP-binding protein MglA [K10542; EC 7.5.2.11]
  xylF (APL_1909): D-xylose-binding periplasmic protein precursor [K10543]
  xylH (APL_1911): Xylose transport system permease protein xylH [K10544]
  xylG (APL_1910): D-xylose transport ATP-binding protein xylG [K10545; EC 7.5.2.10]
  pstS (APL_1261): phosphate-binding periplasmic protein precursor [K02040]
  pstC (APL_1260): phosphate transport system permease protein PstC [K02037]
  pstA (APL_1259): phosphate transport system permease protein PstA [K02038]
  pstB (APL_1258): phosphate import ATP-binding protein PstB [K02036; EC 7.3.2.1]
  artI (APL_1353): arginine-binding periplasmic protein precursor [K09997]
  artM (APL_1351): arginine transport system permease protein ArtM [K09998]
  artQ (APL_1352): arginine transport system permease protein ArtQ [K09999]
  artP (APL_1354): arginine transport ATP-binding protein ArtP [K10000; EC 7.4.2.1]
  APL_1657: putative amino-acid ABC transporter-binding protein [K02424]
  APL_1604: hypothetical amino-acid ABC transporter permease protein [K10009]
  APL_1603: putative amino-acid ABC transporter ATP-binding protein [K10010; EC 7.4.2.1]
  plpB (APL_0909): outer membrane lipoprotein 2 precursor [K02073]
  plpA (APL_0910): outer membrane lipoprotein 1 precursor [K02073]
  metI (APL_0911): D-methionine transport system permease protein MetI [K02072]
  metN (APL_0912): D-methionine transport ATP-binding protein MetN [K02071]
  dppA (APL_0063): periplasmic dipeptide transport protein [K12368]
  dppA (APL_0064): periplasmic dipeptide transport protein [K12368]
  hbpA (APL_0855): heme-binding protein [K12368]
  hbpA (APL_2010): Heme-binding protein [K12368]
  dppB (APL_0065): dipeptide transport system permease protein DppB [K12369]
  dppC (APL_0066): dipeptide transport system permease protein DppC [K12370]
  dppD (APL_0067): dipeptide transport ATP-binding protein DppD [K12371]
  dppF (APL_0068): dipeptide transport ATP-binding protein DppF [K12372]
  sapA (APL_0796): peptide transport periplasmic protein SapA precursor [K19226]
  sapB (APL_0795): peptide transport system permease protein SapB [K19227]
  sapC (APL_0794): peptide transport system permease protein SapC [K19228]
  sapD (APL_0793): peptide transport system ATP-binding protein SapD [K19229]
  sapF (APL_1249): peptide transport system ATP-binding protein SapF [K19230]
  APL_2014: ABC-type Fe3+-hydroxamate transport system; FhuD [K23227]
  fhuB (APL_2015): Ferrichrome uptake protein fhuB [K23228]
  fhuC (APL_2013): Ferrichrome transport ATP-binding protein fhuC [K10829; EC 7.2.2.16]
  znuA (APL_1440): high-affinity zinc uptake system protein ZnuA precursor [K09815]
  znuB (APL_0439): high-affinity zinc uptake system membrane protein ZnuB [K09816]
  znuC (APL_0456): high-affinity zinc uptake system ATP-binding protein ZnuC [K09817; EC 7.2.2.20]
  yfeA (APL_0272): iron (chelated) ABC transporter, periplasmic-binding protein [K11604]
  yfeC (APL_0128): putative iron transport system membrane protein [K11605]
  yfeD (APL_0127): putative iron transport system membrane protein [K11606]
  APL_0271: putative chelated iron transport system ATP-binding protein [K11607]
  cbiM (APL_1622): predicted ABC transport permease protein CbiM [K02007]
  cbiQ (APL_1621): putative ABC transport permease protein CbiQ [K02008]
  cbiO (APL_1620): predicted ABC transport ATP-binding protein CbiO [K02006]
  cbiK (APL_1624): putative periplasmic binding protein CbiK [K10094]
  cbiL (APL_1623): putative cytoplasmic membrane protein CbiL [K16915]
  cpxC (APL_1583): capsule polysaccharide export inner-membrane protein [K10107]
  cpxB (APL_1584): capsule polysaccharide export inner-membrane protein [K09688]
  cpxA (APL_1585): ATP-binding protein [K09689; EC 7.6.2.12]
  APL_1463: putative ABC-transporter [K09690]
  wzm (APL_1464): ABC transporter integral membrane subunit [K09691; EC 7.5.2.14]
  lolE (APL_2036): lipoprotein-releasing system transmembrane protein [K09808]
  lolC (APL_2038): Lipoprotein-releasing system transmembrane protein lolC [K09808]
  lolD (APL_2037): Lipoprotein-releasing system ATP-binding protein lolD [K09810; EC 7.6.2.-]
  ccmD (APL_1369): heme exporter protein [K02196]
  ccmC (APL_1370): heme exporter protein [K02195]
